DNA damage response > nonhomologous end-joining (NHEJ) repair > DNA ligase (LIG6)
Sorghum bicolor, MapMan bin assignment (PLAZA 5.0)

Identifier: 14.4.5
Parent bin: DNA damage response > nonhomologous end-joining (NHEJ) repair

Genes assigned to this bin (1):
- LOC8068030 (DNA ligase 6)
